MapMan bin: Carbohydrate metabolism > starch metabolism > degradation > hydrolysis and phosphorolysis
Species: Cyanidioschyzon merolae
Database: MapMan bin assignment (Mercator4 X4, Ensembl Plants 39)
Identifier: 3.2.2.3
Parent bin: Carbohydrate metabolism > starch metabolism > degradation
Child terms with annotated genes: Carbohydrate metabolism > starch metabolism > degradation > hydrolysis and phosphorolysis > amylase activities (1); Carbohydrate metabolism > starch metabolism > degradation > hydrolysis and phosphorolysis > starch-debranching activities (2); Carbohydrate metabolism > starch metabolism > degradation > hydrolysis and phosphorolysis > plastidial alpha-glucan phosphorylase (1)

Carbohydrate metabolism > starch metabolism > degradation > hydrolysis and phosphorolysis > amylase activities (1):
- CYME_CMJ087C (probable beta-amylase)

Carbohydrate metabolism > starch metabolism > degradation > hydrolysis and phosphorolysis > starch-debranching activities (2):
CYME_CMS197C CYME_CMI294C

Carbohydrate metabolism > starch metabolism > degradation > hydrolysis and phosphorolysis > plastidial alpha-glucan phosphorylase (1):
CYME_CMD184C
